L-glutamine biosynthesis III

Organism: Corchorus capsularis
Source: CcapsularisCyc enzyme list, placed on PMN pathways by enzyme name (computationally predicted pathway/genome database)

Steps:
1. pyruvate + phosphate + ATP <=> H+ + phosphoenolpyruvate + AMP + diphosphate (EC 2.7.9.1; PYRUVATEORTHOPHOSPHATE-DIKINASE-RXN)
   enzyme: pyruvate phosphate dikinase, encoded by CCACVL1_28367, CCACVL1_11038
2. phosphoenolpyruvate + hydrogen carbonate => phosphate + oxaloacetate (EC 4.1.1.31; PEPCARBOX-RXN)
   enzyme: phosphoenolpyruvate carboxylase, encoded by CCACVL1_07490, CCACVL1_19678, CCACVL1_16467, CCACVL1_19677
3. acetyl-CoA + H2O + oxaloacetate => citrate + coenzyme A + H+ (EC 2.3.3.3, 2.3.3.16, 2.3.3.1; CITSYN-RXN)
   enzyme: citrate synthase, encoded by CCACVL1_19871, CCACVL1_11102, CCACVL1_11466
4. citrate <=> cis-aconitate + H2O (EC 4.2.1.3; ACONITATEDEHYDR-RXN)
   enzyme: aconitase, encoded by CCACVL1_07988, CCACVL1_27030, CCACVL1_11393, CCACVL1_16160
5. cis-aconitate + H2O <=> D-threo-isocitrate (EC 4.2.1.3; ACONITATEHYDR-RXN)
   enzyme: aconitase, encoded by CCACVL1_07988, CCACVL1_27030, CCACVL1_11393, CCACVL1_16160
6. D-threo-isocitrate + NADP+ <=> 2-oxoglutarate + CO2 + NADPH (EC 1.1.1.42; ISOCITDEH-RXN)
   enzyme: isocitrate dehydrogenase, encoded by CCACVL1_24995, CCACVL1_17804, CCACVL1_13254, CCACVL1_03648, CCACVL1_27471, CCACVL1_24554, CCACVL1_29859, CCACVL1_10626, CCACVL1_02126
7. NAD+ + D-threo-isocitrate => 2-oxoglutarate + NADH + CO2 (EC 1.1.1.286, 1.1.1.41; ISOCITRATE-DEHYDROGENASE-NAD+-RXN)
   enzyme: isocitrate dehydrogenase, encoded by CCACVL1_24995, CCACVL1_17804, CCACVL1_13254, CCACVL1_03648, CCACVL1_27471, CCACVL1_24554, CCACVL1_29859, CCACVL1_10626, CCACVL1_02126
   follows step 5
8. 2-oxoglutarate + L-glutamine + 2 reduced ferredoxin [iron-sulfur] cluster + 2 H+ => 2 L-glutamate + 2 oxidized ferredoxin [iron-sulfur] cluster (EC 1.4.7.1; GLUTAMATE-SYNTHASE-FERREDOXIN-RXN)
   enzyme: glutamate dehydrogenase (ferredoxin), encoded by CCACVL1_04477
   follows step 6
9. ammonium + L-glutamate + ATP => H+ + L-glutamine + ADP + phosphate (EC 6.3.1.2; GLUTAMINESYN-RXN)
   enzyme: glutamine synthetase, encoded by CCACVL1_12176, CCACVL1_31074, CCACVL1_01942, CCACVL1_24387, CCACVL1_07641, CCACVL1_27426

Genes (29): CCACVL1_28367, CCACVL1_11038, CCACVL1_07490, CCACVL1_19678, CCACVL1_16467, CCACVL1_19677, CCACVL1_19871, COQ3, CCACVL1_11466, CCACVL1_07988, CCACVL1_27030, CCACVL1_11393, CCACVL1_16160, CCACVL1_24995, CCACVL1_17804, CCACVL1_13254, CCACVL1_03648, CCACVL1_27471, CCACVL1_24554, CCACVL1_29859, CCACVL1_10626, CCACVL1_02126, CCACVL1_04477, CCACVL1_12176, CCACVL1_31074, CCACVL1_01942, CCACVL1_24387, CCACVL1_07641, CCACVL1_27426

Identifier: PWY-6549
Synonyms: L-glutamine biosynthesis (nitrogen remobilization from senescing leaves); glutamine biosynthesis (nitrogen remobilization from senescing leaves)
Pathway class: L-glutamine Biosynthesis
Linked pathways: pyruvate -> alanine degradation III
Evidence in the reference record: experimental
References: PMID 20202167

Summary (from the reference record of this pathway):
General Background In plants, the protein levels in seeds influence seed survival in natural settings and help determine the seeds' nutritional value and processing properties when they are grown for human and animal consumption. A large fraction of this protein content may be derived from the remobilization of nitrogen from proteins in senescing leaves [PMID 11244107, 16690166, 17244043]. This nitrogen can be transported in the form of amino acids, prinicipally glutamine, through the phloem. Improving the efficiency of this process could lead to the production of seed-based crops with higher protein levels [PMID 20202167]. One of the enzymes in this pathway, pyruvate, orthodiphosphate dikinase (PPDK), plays a prominent role in photosynthesis in C4 plants such as Zea mays (maize), yet it is also expressed in C3 plants, such as Arabidopsis thaliana col. This pathway may help to explain the physiological function of PPDK in C3 plants [PMID 20202167]. Interestingly, in all plant species studied to date, both a cytosolic and a chloroplastic isoform of the PPDK enzyme are generated from alternative promoters upstream of the same chromosomal locus. Over-expression of the cytosolic form of this enzyme in Arabidopsis during senescence can lead to an increase in seed weight and seed nitrogen content indicating that this form of the enzyme may be important for nitrogen remobilization [PMID 20202167]. About This Pathway Portions of this pathway likely occurs in several subcellular compartments, notably, the cytosol, mitochondria, and chloroplast. The pyruvate that initally feeds into this pathway may be derived from the deamination of some amino acids, such as threonine, glycine, serine, alanine, and cysteine. Starting with pyruvate, after the sequential activities of cytosolic PPDK and PEP carboxylase, the oxaloacetate (OAA) produced can flow into the TCA cycle in the mitochondria where it can be converted to citrate. The citrate may be metabolized in the mitochondria or the cytosol by aconitase. The subsequent transformation of isocitrate into 2-oxoglutarate can be catalyzed by NAD+-dependent isocitrate dehydrogenase in the mitochondria [PMID 16527867] or by NADP+-dependent isocitrate dehydrogenase in the cytosol [PMID 20199623, 20202167]. In the chloroplast, this 2-oxoglutarate carbon skeleton can then be transformed into a nitrogen-transporting amino acid by the activities of glutamate synthase and glutamine synthase. The resulting L-glutamine can then be exported to seeds through the phloem [PMID 20202167].
